steviol biosynthesis

Organism: Catharanthus roseus
Source: CroseusCyc enzyme list, placed on PMN pathways by enzyme name (computationally predicted pathway/genome database)

Steps:
1. H+ + ent-kaurene + dioxygen + NADPH => H2O + NADP+ + ent-kaurenol (EC 1.14.13.78; 1.14.13.78-RXN)
   enzyme: ent-kaur-16-ene oxidase, encoded by CRO_122578
2. ent-kaurenol + NADPH + H+ + dioxygen => ent-kaurenal + NADP+ + 2 H2O (EC 1.14.13.78; RXN-5242)
   enzyme: ent-kaurenol 19-dehydrogenase, encoded by CRO_122578
3. ent-kaurenal + NADPH + dioxygen => ent-kaur-16-en-19-oate + NADP+ + H2O (EC 1.14.13.78; RXN-7580)
   enzyme: ent-kaurenal 19-hydroxylase, encoded by CRO_122578
4. ent-kaur-16-en-19-oate + a reduced [NADPH-hemoprotein reductase] + dioxygen => steviol + an oxidized [NADPH-hemoprotein reductase] + H2O (EC 1.14.14.M48; RXN-13510)
   no enzyme is linked to this step in the database

Genes (1): CRO_122578

Identifier: PWY-7070
Pathway class: Diterpenoid Biosynthesis
Linked pathways: steviol -> steviol glucoside biosynthesis (rebaudioside A biosynthesis); ent-kaur-16-en-19-oate -> GA12 biosynthesis
Expected taxonomic range: Spermatophyta
Expected taxonomic range: Spermatophyta
References: PMID 19000919, 19131254, 18329674, 8806729, 14561506, 17397883

Summary (from the reference record of this pathway):
The diterpenoid steviol is the aglycone precursor of the sweet principles in Stevia rebaudiana representing the entry compound to the steviol glucoside biosynthesis. Steviol has been reported to show promise as cancer preventive agent in various in vitro anticancer tests [PMID 19131254], offer therapeuthic benefits through anti-inflammatory and immunomodulatory actions [PMID 19000919] and is involved in the regulation of plant growth processes [PMID 18329674] but is generally considered less efficient than the corresponding glucosides (see steviol glucoside biosynthesis (rebaudioside A biosynthesis)). The steviol biosynthesis shares at least four steps with the biosynthesis of the diterpenoid plant hormone gibberellin A12 (see GA12 biosynthesis). Therefore, the C-13 hydroxylation of ent-kaur-16-en-19-oate is not only the first committed step towards the formation of the various steviol glucosides by a number of glucosyltransferases but also an important divergence point away from the gibberellin biosynthesis. There has been some controversy with regard to the characterization of the ent-kaurenoic acid 13-hydroxylase. The enzyme was reported to have been purified to homogeneity from the stroma of Stevia rebaudiana and shown to catalyze the formation of steviol from ent-kaurenoic acid [PMID 8806729]. However, other authors, e.g. [PMID 14561506] [PMID 17397883] have argued that the nature of the reported enzyme is inconsistent with other oxidases in the pathway with regard to cell localization and that the reported N-terminal sequence used in other laboratories failed in cloning the gene or gene fragments. Instead a patent was filed from the above mentioned authors (Brandle, J., Richman, A.) that reported various genes with kaurenoic acid 13-hydroxylase activity. More research is needed to clarify the question whether or not one and/or the other of the reported genes and enzymes represent the kaurenoic acid 13-hydroxylase in question.
